Glycerophospholipid metabolism in Intestinimonas butyriciproducens

Class: Membrane lipid metabolism. Proteins placed by automatic annotation (unreviewed entries).

Member: glycerol-3-phosphate dehydrogenase [NAD(P)(+)] (EC 1.1.1.94); glycerol-3-phosphate dehydrogenase (NAD(+)) (EC 1.1.1.8). Genes: gpsA (IB211_01574, A0A0S2W3R1)
  sn-glycerol 3-phosphate + NAD(+) = dihydroxyacetone phosphate + NADH + H(+) [RHEA:11092]
  sn-glycerol 3-phosphate + NADP(+) = dihydroxyacetone phosphate + NADPH + H(+) [RHEA:11096]
